Organism: Macaca mulatta

Receptors in cell-cell communication lists:
1. [this ligand]: listed by ConnectomeDB2025; inferred from the human pair; PMID 25799045

Ligand: SLAMF8